Integrin signaling - Orcinus orca (killer whale)
KEGG pathway oor04518
Organism: Orcinus orca (killer whale) (Eukaryotes > Animals > Mammals > Artiodactyla)
Projected from a reference pathway through KEGG orthologs, so not all of it need apply to this organism.

## Interactions and regulation (reference wiring, genes placed by orthology)
LAMC3 group (LAMC3, LAMA1, LAMA2, LAMA3, LAMA5, LAMA4, LAMB1, LAMB2, LAMB3, LAMC1, LAMC2) activates the complex of ITGB1 + ITGA3.
VCAM1 activates the complex of ITGA9 + ITGB1.
FN1 activates the complex of ITGB1 + ITGA5.
FN1 activates the complex of ITGAV + ITGB1.
COL1A1 group (COL1A1, COL1A2, COL2A1, COL4A3, COL4A2, COL4A4, COL4A1, COL4A6, COL4A5, COL6A3, COL6A5, COL6A6, COL6A1, COL6A2, COL9A3, COL9A1, COL9A2) activates the complex of ITGB1 + ITGA1.
LAMC3 group activates the complex of ITGB1 + ITGA1.
COL1A1 group activates the complex of ITGA2 + ITGB1.
LAMC3 group activates the complex of ITGA2 + ITGB1.
CHAD activates the complex of ITGA2 + ITGB1.
RELN activates the complex of ITGB1 + ITGA3.
THBS3 group (THBS3, THBS2, COMP, THBS4, THBS1) activates the complex of ITGB1 + ITGA3.
LAMC3 group activates the complex of ITGB1 + ITGA6.
SPP1 activates the complex of ITGA9 + ITGB1.
TNN group (TNN, TNR, TNXB, TNC) activates the complex of ITGA9 + ITGB1.
VCAM1 activates the complex of ITGB1 + ITGA4.
ICAM4 activates the complex of ITGB1 + ITGA4.
MADCAM1 activates the complex of ITGB1 + ITGA4.
CDH1 activates the complex of ITGAE + ITGB7.
ICAM1 group (ICAM1, ICAM2, ICAM3, ICAM4) activates the complex of ITGAL + ITGB2.
C3 activates the complex of ITGAM + ITGB2.
ICAM1/ICAM4 activates the complex of ITGAM + ITGB2.
FGA/FGB/FGG activates the complex of ITGAM + ITGB2.
FN1 activates the complex of ITGA8 + ITGB1.
VTN activates the complex of ITGA8 + ITGB1.
TNN group activates the complex of ITGA8 + ITGB1.
FBN1 activates the complex of ITGB1 + ITGA5.
DSPP activates the complex of ITGB1 + ITGA5.
SPP1 activates the complex of ITGB1 + ITGA5.
THBS3 group activates the complex of ITGB1 + ITGA5.
SPP1 activates the complex of ITGAV + ITGB1.
VTN activates the complex of ITGAV + ITGB1.
VTN activates the complex of ITGAV + ITGB3.
FN1 activates the complex of ITGAV + ITGB3.
VWF activates the complex of ITGAV + ITGB3.
SPP1 activates the complex of ITGAV + ITGB3.
COL1A1 group activates the complex of ITGA10 + ITGB1.
COL1A1 group activates the complex of ITGA11 + ITGB1.
LAMC3 group activates the complex of ITGB1 + ITGA7.
LAMC3 group activates the complex of ITGA6 + ITGB4.
FN1 activates the complex of ITGA4 + ITGB7.
FN1 activates the complex of ITGB1 + ITGA4.
SPP1 activates the complex of ITGB1 + ITGA4.
THBS3 group activates the complex of ITGB1 + ITGA4.
MADCAM1 activates the complex of ITGA4 + ITGB7.
VCAM1 activates the complex of ITGA4 + ITGB7.
C3 activates the complex of 101288051 [ITGAX] + ITGB2.
ICAM1/ICAM4 activates the complex of 101288051 [ITGAX] + ITGB2.
FGA/FGB/FGG activates the complex of 101288051 [ITGAX] + ITGB2.
ICAM3 activates the complex of 101274336 [ITGAD] + ITGB2.
VCAM1 activates the complex of 101274336 [ITGAD] + ITGB2.
FGA/FGB/FGG activates the complex of 101274336 [ITGAD] + ITGB2.
The complex of NPNT + FREM1/FREM2 + FRAS1 activates the complex of ITGA8 + ITGB1.
FN1 activates the complex of ITGA2B + ITGB3.
VWF activates the complex of ITGA2B + ITGB3.
THBS3 group activates the complex of ITGA2B + ITGB3.
FGA/FGB/FGG activates the complex of ITGA2B + ITGB3.
THBS3 group activates the complex of ITGAV + ITGB3.
VTN activates the complex of ITGAV + ITGB5.
IBSP activates the complex of ITGAV + ITGB5.
SPP1 activates the complex of ITGAV + ITGB5.
DMP1 activates the complex of ITGAV + ITGB3.
FGA/FGB/FGG activates the complex of ITGAV + ITGB3.
TGFB1 activates the complex of ITGAV + ITGB5.
SPP1 activates the complex of ITGA4 + ITGB7.
FN1 activates the complex of 101274336 [ITGAD] + ITGB2.
VTN activates the complex of ITGA2B + ITGB3.
FN1 activates the complex of ITGB6 + ITGAV.
TNN group activates the complex of ITGB6 + ITGAV.
FN1 activates the complex of ITGB8 + ITGAV.
DSPP activates the complex of ITGB6 + ITGAV.
TGFB1 activates the complex of ITGB6 + ITGAV.
TGFB1 activates the complex of ITGB8 + ITGAV.
CHAD group (LAMC3, CHAD, COL1A1, COL1A2, COL2A1, COL4A3, COL4A2, COL4A4, COL4A1, COL4A6, COL4A5, COL6A3, COL6A5, COL6A6, COL6A1, COL6A2, COL9A3, COL9A1, COL9A2, THBS3, THBS2, COMP, THBS4, FREM1, FREM2, DMP1, DSPP, FBN1, FGA, FGB, FGG, FN1, NPNT, LAMA1, LAMA2, TNN, TNR, TNXB, TNC, IBSP, ICAM1, ICAM2, ICAM3, ICAM4, LAMA3, LAMA5, LAMA4, LAMB1, LAMB2, LAMB3, LAMC1, LAMC2, RELN, SPP1, TGFB1, THBS1, C3, VCAM1, VTN, VWF, FRAS1, MADCAM1, CDH1) activates the complex of ITGB1 group (ITGB1, ITGB2, ITGB3, ITGB4, ITGB5, ITGB6, ITGB7, ITGB8) + ITGA11 group (ITGA11, ITGA6, ITGA1, ITGA2, ITGA2B, ITGA3, ITGA4, ITGA5, ITGA7, ITGA9, ITGAE, ITGAL, ITGAM, ITGAV, ITGA10, ITGA8, 101274336 [ITGAD], 101288051 [ITGAX]).
The complex of ITGB1 group + ITGA11 group activates FLNA/FLNB, TLN1/TLN2, VCL, PXN, ACTN4/ACTN1, FERMT2/FERMT1/FERMT3, the complex of PARVA/PARVB/PARVG + LIMS2/LIMS1 + ILK, PTK2 and SRC.
PXN activates ACTG1/ACTB.
VCL activates ACTG1/ACTB.
TLN1/TLN2 activates ACTG1/ACTB.
FLNA/FLNB activates ACTG1/ACTB.
The complex of PARVA/PARVB/PARVG + LIMS2/LIMS1 + ILK activates ACTG1/ACTB and ARHGEF6.
ARHGEF6 activates RAC1/RAC2/RAC3 and CDC42.
CDC42 indirectly activates ACTG1/ACTB.
RAC1/RAC2/RAC3 indirectly activates ACTG1/ACTB.
ACTN4/ACTN1 activates ACTG1/ACTB.
SRC activates PIK3R3 group (PIK3R3, PIK3R2, PIK3R1, PIK3CA, PIK3CD, PIK3CB).
PIK3R3 group indirectly activates AKT2/AKT1/AKT3.
AKT2/AKT1/AKT3 activates MTOR by phosphorylation.
PTK2 activates PIK3R3 group.
ILK inhibits GSK3B by phosphorylation.
ILK activates AKT2/AKT1/AKT3 by phosphorylation.
GSK3B inhibits CTNNB1 by phosphorylation.
CTNNB1 indirectly activates CCND1/CCND2/CCND3.
EGF group (EGF, VEGFD, VEGFC, HGF, IGF1, PDGFA, PDGFB, PGF, PDGFC, PDGFD, VEGFA, VEGFB) activates EGFR group (EGFR, ERBB2, FLT1, FLT4, IGF1R, KDR, MET, PDGFRA, PDGFRB).
EGFR group binds NCK2.
NCK2 binds LIMS2/LIMS1.

## Genes
PIK3CA (101278075): phosphatidylinositol 4,5-bisphosphate 3-kinase catalytic subunit alpha isoform [K00922; EC 2.7.1.153]
PIK3CD (101278974): phosphatidylinositol 4,5-bisphosphate 3-kinase catalytic subunit delta isoform isoform X2 [K00922; EC 2.7.1.153]
PIK3CB (101283011): phosphatidylinositol 4,5-bisphosphate 3-kinase catalytic subunit beta isoform isoform X1 [K00922; EC 2.7.1.153]
CTNNB1 (101289583): catenin beta-1 [K02105]
PIK3R3 (101277568): phosphatidylinositol 3-kinase regulatory subunit gamma isoform X1 [K02649]
PIK3R2 (101281352): phosphatidylinositol 3-kinase regulatory subunit beta isoform X2 [K02649]
PIK3R1 (101285437): phosphatidylinositol 3-kinase regulatory subunit alpha isoform X1 [K02649]
GSK3B (101283259): glycogen synthase kinase-3 beta isoform X1 [K03083; EC 2.7.11.26]
VWF (101277710): von Willebrand factor isoform X1 [K03900]
FGA (101277878): fibrinogen alpha chain [K03903]
FGB (101277474): fibrinogen beta chain isoform X2 [K03904]
FGG (101278122): fibrinogen gamma chain isoform X1 [K03905]
C3 (101281425): complement C3 [K03990]
EGF (101283152): pro-epidermal growth factor [K04357]
PDGFA (101287211): platelet-derived growth factor subunit A isoform X1 [K04359]
EGFR (101275398): epidermal growth factor receptor isoform X2 [K04361; EC 2.7.10.1]
PDGFRA (101269459): platelet-derived growth factor receptor alpha [K04363; EC 2.7.10.1]
RAC1 (101274018): ras-related C3 botulinum toxin substrate 1 isoform X3 [K04392]
CDC42 (101270289): cell division control protein 42 homolog isoform X1 [K04393]
FLNA (101275748): filamin-A [K04437]
AKT2 (101272095): RAC-beta serine/threonine-protein kinase isoform X1 [K04456; EC 2.7.11.1]
AKT1 (101273316): RAC-alpha serine/threonine-protein kinase isoform X2 [K04456; EC 2.7.11.1]
AKT3 (101288103): RAC-gamma serine/threonine-protein kinase isoform X2 [K04456; EC 2.7.11.1]
CCND1 (101273294): G1/S-specific cyclin-D1 isoform X2 [K04503]
THBS3 (101271822): thrombospondin-3 isoform X1 [K04659]
THBS2 (101272205): thrombospondin-2 isoform X2 [K04659]
COMP (101274051): cartilage oligomeric matrix protein [K04659]
THBS4 (101284998): thrombospondin-4 [K04659]
ERBB2 (101283619): receptor tyrosine-protein kinase erbB-2 isoform X1 [K05083; EC 2.7.10.1]
IGF1R (101281976): insulin-like growth factor 1 receptor isoform X4 [K05087; EC 2.7.10.1]
PDGFRB (101272795): platelet-derived growth factor receptor beta isoform X1 [K05089; EC 2.7.10.1]
FLT1 (101277470): vascular endothelial growth factor receptor 1 isoform X1 [K05096; EC 2.7.10.1]
FLT4 (101272910): vascular endothelial growth factor receptor 3 isoform X1 [K05097; EC 2.7.10.1]
KDR (101290288): vascular endothelial growth factor receptor 2 isoform X1 [K05098; EC 2.7.10.1]
MET (101280136): hepatocyte growth factor receptor isoform X1 [K05099; EC 2.7.10.1]
VEGFA (101279969): vascular endothelial growth factor A isoform X3 [K05448]
VEGFD (101284490): vascular endothelial growth factor D [K05449]
VEGFC (101286312): vascular endothelial growth factor C isoform X1 [K05449]
PDGFC (101278539): platelet-derived growth factor C isoform X1 [K05450]
PDGFD (101290342): platelet-derived growth factor D isoform X1 [K05450]
IGF1 (101269950): insulin-like growth factor I isoform X2 [K05459]
HGF (101273491): hepatocyte growth factor isoform X2 [K05460]
LAMC1 (101282409): laminin subunit gamma-1 [K05635]
LAMB1 (101278853): laminin subunit beta-1 [K05636]
LAMA1 (101282490): laminin subunit alpha-1 [K05637]
LAMA2 (101290006): laminin subunit alpha-2 [K05637]
CDH1 (101288322): cadherin-1 isoform X1 [K05689]
ACTG1 (101271282): actin, cytoplasmic 2 [K05692]
ACTB (101277826): actin, cytoplasmic 1 [K05692]
ACTN4 (101278864): alpha-actinin-4 isoform X1 [K05699]
ACTN1 (101284859): alpha-actinin-1 isoform X2 [K05699]
VCL (101280840): vinculin [K05700]
SRC (101275089): proto-oncogene tyrosine-protein kinase Src isoform X3 [K05704; EC 2.7.10.2]
FN1 (101275475): fibronectin isoform X5 [K05717]
ITGAL (101278885): integrin alpha-L isoform X1 [K05718]
ITGB1 (101283510): integrin beta-1 isoform X1 [K05719]
PTK2 (101275490): focal adhesion kinase 1 isoform X1 [K05725; EC 2.7.10.2]
ARHGEF6 (101274451): rho guanine nucleotide exchange factor 6 isoform X1 [K05729]
PXN (101283112): paxillin isoform X6 [K05760]
COL1A1 (101278764): collagen alpha-1(I) chain [K06236]
COL1A2 (101289458): collagen alpha-2(I) chain [K06236]
COL4A3 (101270978): collagen alpha-3(IV) chain [K06237]
COL4A2 (101276186): collagen alpha-2(IV) chain [K06237]
COL4A4 (101278113): collagen alpha-4(IV) chain [K06237]
COL4A1 (101280233): collagen alpha-1(IV) chain isoform X1 [K06237]
COL4A6 (101289595): collagen alpha-6(IV) chain isoform X1 [K06237]
COL4A5 (101289846): collagen alpha-5(IV) chain isoform X1 [K06237]
COL6A3 (101273414): collagen alpha-3(VI) chain isoform X1 [K06238]
COL6A5 (101282272): collagen alpha-5(VI) chain [K06238]
COL6A6 (101283292): collagen alpha-6(VI) chain [K06238]
COL6A1 (101287775): collagen alpha-1(VI) chain [K06238]
COL6A2 (101288202): collagen alpha-2(VI) chain isoform X1 [K06238]
LAMA3 (101274600): laminin subunit alpha-3 isoform X1 [K06240]
LAMA5 (101284962): laminin subunit alpha-5 isoform X1 [K06240]
LAMA4 (101278374): laminin subunit alpha-4 isoform X1 [K06241]
LAMB2 (101271226): laminin subunit beta-2 isoform X2 [K06243]
LAMB3 (101284932): laminin subunit beta-3 [K06244]
LAMC2 (101282661): laminin subunit gamma-2 isoform X1 [K06246]
LAMC3 (101280646): laminin subunit gamma-3 isoform X2 [K06247]
CHAD (101276724): chondroadherin [K06248]
RELN (101286755): reelin [K06249; EC 3.4.21.-]
SPP1 (101270190): osteopontin isoform X1 [K06250]
VTN (101278304): vitronectin isoform X1 [K06251]
TNN (101277758): tenascin-N [K06252]
TNR (101278474): tenascin-R [K06252]
TNXB (101278708): tenascin-X isoform X11 [K06252]
TNC (101284395): tenascin isoform X1 [K06252]
IBSP (101271489): bone sialoprotein 2 [K06253]
TLN1 (101271674): talin [K06271]
TLN2 (101282992): talin [K06271]
ILK (101289017): integrin-linked protein kinase isoform X1 [K06272; EC 2.7.11.1]
PARVA (101275109): parvin [K06275]
PARVB (101278433): parvin [K06275]
PARVG (101278835): parvin [K06275]
ITGAM (101287801): integrin alpha-M isoform X1 [K06461]
101288051: integrin alpha-X isoform X1 [K06462]
ITGB2 (101285903): integrin beta-2 isoform X3 [K06464]
ITGA2B (101276321): integrin alpha-IIb isoform X2 [K06476]
ITGA1 (101277805): integrin alpha-1 isoform X1 [K06480]
ITGA2 (101282448): integrin alpha-2 [K06481]
ITGA3 (101280352): integrin alpha-3 isoform X1 [K06482]
ITGA4 (101290446): integrin alpha-4 [K06483]
ITGA5 (101275353): integrin alpha-5 [K06484]
ITGA6 (101271340): integrin alpha-6 isoform X1 [K06485]
ICAM3 (101270965): intercellular adhesion molecule 3 isoform X2 [K06486]
ITGAV (101286638): integrin alpha-V isoform X1 [K06487]
ICAM1 (101276958): intercellular adhesion molecule 1 [K06490]
ITGB3 (101275188): integrin beta-3 [K06493]
ICAM2 (101288922): intercellular adhesion molecule 2 isoform X1 [K06523]
ITGAE (101284567): integrin alpha-E [K06524]
ITGB4 (101273546): integrin beta-4 isoform X3 [K06525]
VCAM1 (101284784): vascular cell adhesion protein 1 isoform X1 [K06527]
ICAM4 (101277211): intercellular adhesion molecule 4 [K06581]
ITGA7 (101273022): integrin alpha-7 isoform X1 [K06583]
ITGA8 (101281273): integrin alpha-8 isoform X1 [K06584]
ITGA9 (101280770): integrin alpha-9 [K06585]
ITGA10 (101287107): integrin alpha-10 isoform X4 [K06586]
ITGA11 (101269976): integrin alpha-11 [K06587]
ITGB5 (101280596): integrin beta-5 isoform X2 [K06588]
ITGB6 (101277413): integrin beta-6 isoform X1 [K06589]
ITGB7 (101289968): integrin beta-7 [K06590]
ITGB8 (101284210): integrin beta-8 isoform X1 [K06591]
101274336: LOW QUALITY PROTEIN: integrin alpha-D [K06594]
MADCAM1 (101280382): mucosal vascular addressin cell adhesion molecule 1 [K06779]
NPNT (101270372): nephronectin isoform X2 [K06824]
FBN1 (101290335): fibrillin-1 [K06825]
MTOR (101284249): serine/threonine-protein kinase mTOR isoform X1 [K07203; EC 2.7.11.1]
RAC2 (101269741): ras-related C3 botulinum toxin substrate 2 isoform X1 [K07860]
RAC3 (101278177): ras-related C3 botulinum toxin substrate 3 isoform X1 [K07861]
COL9A3 (101271145): collagen alpha-3(IX) chain [K08131]
COL9A1 (101279052): collagen alpha-1(IX) chain isoform X1 [K08131]
COL9A2 (101282886): collagen alpha-2(IX) chain [K08131]
CCND2 (101274693): G1/S-specific cyclin-D2 [K10151]
CCND3 (101274576): G1/S-specific cyclin-D3 isoform X1 [K10152]
TGFB1 (101286197): transforming growth factor beta-1 proprotein isoform X2 [K13375]
THBS1 (101283920): thrombospondin-1 [K16857]
VEGFB (101272980): vascular endothelial growth factor B isoform X2 [K16858]
PGF (101284353): placenta growth factor isoform X4 [K16859]
FERMT1 (101269566): fermitin family homolog 1 isoform X1 [K17082]
FERMT2 (101280162): fermitin family homolog 2 isoform X6 [K17083]
FERMT3 (101271564): kindlin 3 [K17084]
PDGFB (101281603): platelet-derived growth factor subunit B isoform X2 [K17386]
COL2A1 (101276952): collagen alpha-1(II) chain [K19719]
NCK2 (101274780): cytoplasmic protein NCK2 [K19862]
DMP1 (101271738): dentin matrix acidic phosphoprotein 1 [K23328]
LIMS2 (101271040): LIM and senescent cell antigen-like-containing domain protein 2 isoform X5 [K23354]
LIMS1 (101272619): LIM and senescent cell antigen-like-containing domain protein 1 isoform X2 [K23354]
FRAS1 (101284109): extracellular matrix organizing protein FRAS1 isoform X1 [K23379]
FREM1 (101280077): FRAS1-related extracellular matrix protein 1 isoform X1 [K23380]
FREM2 (101284207): FRAS1-related extracellular matrix protein 2 [K23380]
DSPP (101272165): dentin sialophosphoprotein [K23573]
FLNB (101285072): filamin-B [K27392]
